Carbohydrate-active enzymes of one genome, by CAZy family (locus or protein name [GenBank protein]).
Glycoside Hydrolases (GH) in 12 proteins; GlycosylTransferases (GT) in 33 proteins; Carbohydrate Esterases (CE) in 1 proteins; Carbohydrate-Binding Modules (CBM) in 3 proteins

GH3 (1): FYA68_11060 (NagZ) [QGE10173.1]
GH23 (2): FYA68_10770 [QGE10128.1]; FYA68_17710 [QGE11664.1]
GH23+CBM50+CBM50 (1): FYA68_03170 [QGE08953.1]
GH31 (1): FYA68_15070 [QGE10797.1]
GH102 (1): FYA68_01630 [QGE08688.1]
GH103 (2): FYA68_13440 [QGE10552.1]; FYA68_13260 (MltB) [QGE10520.1]
GH105 (1): FYA68_01310 [QGE08636.1]
GHnc (3): FYA68_15720 [QGE10894.1]; FYA68_08815 (MltG) [QGE09831.1]; FYA68_02020 [QGE08756.1]
GT2 (4): FYA68_03260 [QGE08965.1]; FYA68_08000 (fragment) [QGE11473.1]; FYA68_04750 [QGE09198.1]; FYA68_12935 [QGE10466.1]
GT4 (12): FYA68_01130 [QGE08611.1]; FYA68_04120 [QGE09093.1]; FYA68_05590 [QGE09326.1]; FYA68_08025 [QGE09700.1]; FYA68_17785 [QGE11234.1]; FYA68_12920 [QGE10463.1]; FYA68_04140 [QGE09096.1]; FYA68_04135 [QGE09095.1]; FYA68_18130 [QGE11297.1]; FYA68_12945 [QGE10468.1]; FYA68_00475 (fragment) [QGE08501.1]; FYA68_12930 [QGE10465.1]
GT9 (2): FYA68_17965 (WaaC) [QGE11268.1]; FYA68_12905 [QGE10460.1]
GT19 (1): FYA68_08680 (LpxB) [QGE09808.1]
GT28 (1): FYA68_14775 (MurG) [QGE10755.1]
GT30 (1): FYA68_17960 [QGE11267.1]
GT51 (4): FYA68_11875 [QGE10305.1]; FYA68_12185 (PbpC) [QGE10354.1]; FYA68_02700 (MtgA) [QGE08876.1]; FYA68_00400 [QGE08488.1]
GT104 (1): FYA68_15740 (EarP) [QGE10897.1]
GT107+GT107 (1): FYA68_03360 (fragment) [QGE11379.1]
GT119 (2): FYA68_01955 (RodA) [QGE08745.1]; FYA68_14780 (FtsW) [QGE10756.1]
GT121 (3): FYA68_05340 [QGE09284.1]; FYA68_17990 [QGE11273.1]; FYA68_06815 (fragment) [QGE09504.1]
GTnc (1): FYA68_06800 [QGE09503.1]
CE11 (1): FYA68_14745 [QGE10749.1]
CBM50 (2): FYA68_07660 [QGE11466.1]; FYA68_11565 [QGE10260.1]

Together, these records describe Bordetella holmesii H400.